Pathway: Novobiocin biosynthesis - Plautia stali symbiont
KEGG pathway psts00401
Organism: Plautia stali symbiont (Prokaryotes > Bacteria > Enterobacteria > unclassified Enterobacteriaceae)
Genes are placed on KEGG's reference pathway by orthology. The organism may not use every step.
Only part of this genome's gene assignments is listed here.
Class: Metabolism > Biosynthesis of other secondary metabolites

[Reactions]
- L-Tyrosine <=> 3-(4-Hydroxyphenyl)pyruvate. L-Tyrosine + 2-Oxoglutarate <=> 3-(4-Hydroxyphenyl)pyruvate + L-Glutamate (R00734, EC 2.6.1.1, 2.6.1.57, 2.6.1.9). Catalysed by aspartate aminotransferase: aatA (E05_03950), E05_13820; aspartate aminotransferase: E05_10790; histidinol-phosphate aminotransferase: E05_49470; aromatic-amino-acid transaminase: E05_00660.
- Prephenate => 3-(4-Hydroxyphenyl)pyruvate. Prephenate + NAD+ <=> 3-(4-Hydroxyphenyl)pyruvate + CO2 + NADH + H+ (R01728, EC 1.3.1.12). Catalysed by chorismate mutase / prephenate dehydrogenase: E05_25220.
